Pathway: Proteasome - Tsukamurella tyrosinosolvens
KEGG pathway tsm03050
Organism: Tsukamurella tyrosinosolvens (Prokaryotes > Bacteria > Actinomycetota > Tsukamurella)
Genes are placed on KEGG's reference pathway by orthology. The organism may not use every step.
Class: Genetic Information Processing > Folding, sorting and degradation

The proteasome is a protein-destroying apparatus involved in many essential cellular functions, such as regulation of cell cycle, cell differentiation, signal transduction pathways, antigen processing for appropriate immune responses, stress signaling, inflammatory responses, and apoptosis. It is capable of degrading a variety of cellular proteins in a rapid and timely fashion and most substrate proteins are modified by ubiquitin before their degradation by the proteasome. The proteasome is a large protein complex consisting of a proteolytic core called the 20S particle and ancillary factors that regulate its activity in various ways. The most common form is the 26S proteasome containing one 20S core particle and two 19S regulatory particles that enable the proteasome to degrade ubiquitinated proteins by an ATP-dependent mechanism. Another form is the immunoproteasome containing two 11S regulatory particles, PA28 alpha and PA28 beta, which are induced by interferon gamma under the conditions of intensified immune response. Other regulatory particles include PA28 gamma and PA200. Although PA28 gamma also belongs to a family of activators of the 20S proteasome, it is localized within the nucleus and forms a homoheptamer. PA28 gamma has been implicated in the regulation of cell cycle progression and apoptosis. PA200 has been identified as a large nuclear protein that stimulates proteasomal hydrolysis of peptides.

## Genes
* ASU32_11755: proteasome ATPase [K13527]
* ASU32_11790: proteasome subunit alpha [K03432; EC 3.4.25.1]
* ASU32_11785: proteasome subunit beta [K03433; EC 3.4.25.1]
